# Riboflavin metabolism - Drosophila miranda
KEGG pathway dmn00740
Organism: Drosophila miranda (Eukaryotes > Animals > Insects > Diptera)
Genes are placed on KEGG's reference pathway by orthology. The organism may not use every step.
Class: Metabolism > Metabolism of cofactors and vitamins

## Reactions
  Riboflavin => FMN. ATP + Riboflavin <=> ADP + FMN (R00549, EC 2.7.1.26). Catalysed by riboflavin kinase: Rfk (108154857).
  FMN => FAD. ATP + FMN <=> Diphosphate + FAD (R00161, EC 2.7.7.2). Catalysed by FAD synthetase: Flad1 (108152880).
  FMN => Riboflavin. FMN + H2O <=> Riboflavin + Orthophosphate (R00548, EC 3.1.3.2). Catalysed by low molecular weight phosphotyrosine protein phosphatase: Argp (108157413), 108157414; lysosomal acid phosphatase: Acph-1 (108155305), 108156226.
  Riboflavin => Reduced riboflavin. Reduced riboflavin + NADP+ <=> Riboflavin + NADPH + H+ (R05707, EC 1.5.1.30). Catalysed by biliverdin reductase / flavin reductase: 108156553.
  FAD => FADH2. FAD + NADPH + H+ <=> FADH2 + NADP+ (R09520, EC 1.5.1.30). Catalysed by biliverdin reductase / flavin reductase: 108156553.
